Organism: Devosia soli. Proteins placed by automatic annotation (unreviewed entries).

Sub-pathway: (S)-dihydroorotate from bicarbonate
Step 1 of 3: carbamoyl-phosphate synthase (glutamine-hydrolyzing) (EC 6.3.5.5); glutaminase (EC 3.5.1.2). Genes: carA (GGR20_001412, A0A7W6ILH5)
  hydrogencarbonate + L-glutamine + 2 ATP + H2O = carbamoyl phosphate + L-glutamate + 2 ADP + phosphate + 2 H(+) [RHEA:18633]
  L-glutamine + H2O = L-glutamate + NH4(+) [RHEA:15889]
Step 1 of 3: carbamoyl-phosphate synthase (glutamine-hydrolyzing) (EC 6.3.5.5); carbamoyl-phosphate synthase (ammonia) (EC 6.3.4.16). Genes: carB (GGR20_001439, A0A7W6ILF6)
  hydrogencarbonate + L-glutamine + 2 ATP + H2O = carbamoyl phosphate + L-glutamate + 2 ADP + phosphate + 2 H(+) [RHEA:18633]
  hydrogencarbonate + NH4(+) + 2 ATP = carbamoyl phosphate + 2 ADP + phosphate + 2 H(+) [RHEA:18029]
Step 2 of 3: aspartate carbamoyltransferase (EC 2.1.3.2). Genes: pyrB (GGR20_000124, A0A7W6IIY6)
  carbamoyl phosphate + L-aspartate = N-carbamoyl-L-aspartate + phosphate + H(+) [RHEA:20013]

Sub-pathway: orotate from (S)-dihydroorotate (quinone route)
Step 1 of 1: dihydroorotate dehydrogenase (quinone) (EC 1.3.5.2). Genes: GGR20_003477 (A0A7W6IQ62)
  (S)-dihydroorotate + a quinone = orotate + a quinol [RHEA:30187]

Sub-pathway: UMP from orotate
Step 1 of 2: orotate phosphoribosyltransferase (EC 2.4.2.10). Genes: pyrE (GGR20_000451, A0A7W6NAE1)
  orotidine 5'-phosphate + diphosphate = orotate + 5-phospho-alpha-D-ribose 1-diphosphate [RHEA:10380]
Step 2 of 2: orotidine-5'-phosphate decarboxylase (EC 4.1.1.23). Genes: pyrF (GGR20_002024, A0A7W6IMK0)
  orotidine 5'-phosphate + H(+) = UMP + CO2 [RHEA:11596]

Pathway: UMP biosynthesis via de novo pathway (pyrimidine metabolism) in Devosia soli.
